Pathway: Wnt signaling pathway - Acanthopagrus latus (yellowfin seabream)
KEGG pathway alat04310
Organism: Acanthopagrus latus (yellowfin seabream) (Eukaryotes > Animals > Fishes > other Teleostei)
Projected from a reference pathway through KEGG orthologs, so not all of it need apply to this organism.
Class: Environmental Information Processing > Signal transduction

Wnt proteins are secreted morphogens that are required for basic developmental processes, such as cell-fate specification, progenitor-cell proliferation and the control of asymmetric cell division, in many different species and organs. There are at least three different Wnt pathways: the canonical pathway, the planar cell polarity (PCP) pathway and the Wnt/Ca2+ pathway. In the canonical Wnt pathway, the major effect of Wnt ligand binding to its receptor is the stabilization of cytoplasmic beta-catenin through inhibition of the bea-catenin degradation complex. Beta-catenin is then free to enter the nucleus and activate Wnt-regulated genes through its interaction with TCF (T-cell factor) family transcription factors and concomitant recruitment of coactivators. Planar cell polarity (PCP) signaling leads to the activation of the small GTPases RHOA (RAS homologue gene-family member A) and RAC1, which activate the stress kinase JNK (Jun N-terminal kinase) and ROCK (RHO-associated coiled-coil-containing protein kinase 1) and leads to remodelling of the cytoskeleton and changes in cell adhesion and motility. WNT-Ca2+ signalling is mediated through G proteins and phospholipases and leads to transient increases in cytoplasmic free calcium that subsequently activate the kinase PKC (protein kinase C) and CAMKII (calcium calmodulin mediated kinase II) and the phosphatase calcineurin.

Interactions and regulation (reference wiring, genes placed by orthology)
- rspo1 group (rspo1, rspo2, rspo4, rspo3, 119012238 [RSPO3]) is linked to lgr4/lgr6/119032473 [LGR5] (relation type not given).
- rspo1 group inhibits 119031153 [RNF43] and znrf3.
- znrf3 inhibits fzd2 group (fzd2, fzd3a, fzd4, fzd8a, fzd5, fzd1, fzd9b, fzd10, 119018804 [FZD3], 119011664 [FZD5_8], 119005701 [FZD6]).
- fzd2 group acts indirectly on dvl2/119004444 [DVL].
- dvl2/119004444 [DVL] inhibits gsk3ba.
- dvl2/119004444 [DVL] binds csnk2a2b group (csnk2a2b, csnk2b, 119006417 [CSNK2A], 119017910 [CSNK2A], 119020872 [CSNK2A], 119006014 [CSNK2B]).
- gsk3ba binds 119006042 [FRAT2].
- gsk3ba inhibits ctnnb1/119016930 [CTNNB1] by phosphorylation.
- 119006042 [FRAT2] binds dvl2/119004444 [DVL].
- ctnnb1/119016930 [CTNNB1] activates tcf7 group (tcf7, tcf7l1b, tcf7l1a, tcf7l2, lef1, 119014087 [TCF7]).
- tcf7 group induces expression of myca/mych/119010664 [MYC], jun/june/119010619 [JUN], ccnd1 group (ccnd1, ccndx, ccnd2a, ccnd3, 119025008 [CCND1], 119032712 [CCND2]) and ppardb.
- 119031153 [RNF43] inhibits fzd2 group.
- 119022821 [PORCN]/119023139 [PORCN] activates wnt3 group (wnt3, wnt3a, wnt4b, wnt4, wnt5a, wnt5b, wnt6b, wnt7aa, wnt7ab, wnt7bb, wnt7ba, wnt9a, wnt9b, wnt10a, wnt11, wnt16, wnt1).
- wnt3 group activates fzd2 group and lrp5/lrp6.
- lrp5/lrp6 binds fzd2 group.
- dand5 inhibits wnt3 group.
- notum1a/notum2/notum1b inhibits wnt3 group.
- sfrp1a group (sfrp1a, sfrp2l, sfrp2, frzb, sfrp5) inhibits wnt3 group and fzd2 group.
- cxxc4/119026707 [IDAX] inhibits dvl2/119004444 [DVL].
- prkacaa group (prkacaa, prkacab, prkacba, 119011561 [PKA]) binds psen1.
- prkacaa group inhibits gsk3ba.
- prkacaa group phosphorylates ctnnb1/119016930 [CTNNB1].
- psen1 activates ctnnb1/119016930 [CTNNB1].
- csnk1a1 binds axin1 group (axin1, axin2, 119017075 [AXIN1], 119026192 [AXIN2]) and ctnnb1/119016930 [CTNNB1].
- axin1 group binds csnk1e/119013940 [CSNK1E], dvl2/119004444 [DVL], gsk3ba, apc2/apc and ctnnb1/119016930 [CTNNB1].
- apc2/apc binds ctnnb1/119016930 [CTNNB1] and dvl2/119004444 [DVL].
- map3k7/119034485 [MAP3K7] phosphorylates nlk2/nlk1.
- nlk2/nlk1 inhibits tcf7 group by phosphorylation.
- sirt1 inhibits ctnnb1/119016930 [CTNNB1].
- chd8 inhibits ctnnb1/119016930 [CTNNB1].
- ruvbl1 binds tcf7 group and ctnnb1/119016930 [CTNNB1].
- smad4a group (smad4a, 119006144 [SMAD4], si:dkey-222b8.1, 119019615 [SMAD4]) activates tcf7 group.
- crebbpa group (crebbpa, ep300a, ep300b, crebbpb) binds tcf7 group.
- sost inhibits lrp5/lrp6.
- bambia activates lrp5/lrp6 and fzd2 group by binding.
- bambia activates dvl2/119004444 [DVL].
- apcdd1l/119011231 [APCDD1] inhibits wnt3 group and lrp5/lrp6.
- nkd2b/nkd1 activates dvl2/119004444 [DVL].
- nkd2b/nkd1 inhibits dvl2/119004444 [DVL].
- dvl2/119004444 [DVL] acts indirectly on rac2 group (rac2, rac3b, rac3a, 119009703 [RAC1], 119013251 [RAC1]).
- dvl2/119004444 [DVL] binds 119025256 [VANGL] and prickle2b group (prickle2b, prickle3, prickle1a, prickle1b, 119022588 [PRICKLE]).
- prickle2b group binds 119025256 [VANGL].
- rac2 group activates mapk9 group (mapk9, mapk8b, mapk10, mapk8a).
- senp2 inhibits dvl2/119004444 [DVL].
- tp53 acts indirectly on siah1.
- siah1 binds cacybp and ctnnb1/119016930 [CTNNB1].
- cacybp binds skp1.
- skp1 binds tbl1xr1b/tbl1x/tbl1xr1a.
- tbl1xr1b/tbl1x/tbl1xr1a binds apc2/apc.
- tbl1xr1b/tbl1x/tbl1xr1a ubiquitinates ctnnb1/119016930 [CTNNB1].
- apc2/apc binds skp1.
- fbxw11a ubiquitinates ctnnb1/119016930 [CTNNB1].
- fbxw11a binds skp1.
- skp1 binds 119009067 [CUL1].
- 119009067 [CUL1] binds rbx1.
- ctnnbip1 inhibits ctnnb1/119016930 [CTNNB1].
- sox17 inhibits tcf7 group.
- 119007001 [CTBP] group (119007001 [CTBP], 119007432 [CTBP], 119009474 [CTBP], 119033249 [CTBP], 119033250 [CTBP]) inhibits tcf7 group.
- tle3b group (tle3b, tle3a, tle2b, tle2a, 119019666 [GRO], 119020086 [GRO]) inhibits tcf7 group.
- ctnnd2a/ctnnd2b inhibits tcf7 group.
- rhoab group (rhoab, 119020615 [RHOA], 119020841 [RHOA], 119022205 [RHOA], 119022567 [RHOA], 119022711 [RHOA]) acts indirectly on mapk9 group.
- rhoab group dissociates from daam2/119005211 [DAAM]/119012684 [DAAM].
- rhoab group activates rock2a/119012418 [ROCK2].
- daam2/119005211 [DAAM]/119012684 [DAAM] binds dvl2/119004444 [DVL].
- wnt11 activates fzd2 group.
- fzd2 group binds gpc4, ror1/ror2 and ryk.
- invs binds dvl2/119004444 [DVL].
- wnt5a/wnt5b activates fzd2 group.
- fzd2 group acts indirectly on plcb2 group (plcb2, plcb1l, plcb3, 119012330 [PLCB], 119034103 [PLCB]).
- plcb2 group is linked to camk2b1 group (camk2b1, camk2d2, camk2b2, camk2a, camk2g2, 119009403 [CAMK2], 119026632 [CAMK2], 119027066 [CAMK2]), ppp3cb group (ppp3cb, ppp3cca, ppp3ccb, ppp3ca, ppp3r1b, 119027321 [PPP3C], 119033000 [PPP3R]) and prkcaa group (prkcaa, prkcg, si:ch73-374l24.1, 119014168 [PRKCB], 119017686 [PRKCB]) via Calcium cation.
- ppp3cb group dephosphorylates nfatc1 group (nfatc1, nfatc2a, nfatc3a, nfatc4, 119005327 [NFATC1], 119020662 [NFATC2], 119025118 [NFATC3]).

Genes
- 119022821: protein-serine O-palmitoleoyltransferase porcupine-like isoform X1 [K00181; EC 2.3.1.250]
- 119023139: protein-serine O-palmitoleoyltransferase porcupine-like [K00181; EC 2.3.1.250]
- wnt3 (119010073): wingless-type MMTV integration site family, member 3 [K00312]
- wnt3a (119010551): wingless-type MMTV integration site family, member 3 [K00312]
- wnt4b (119006358): wingless-type MMTV integration site family, member 4 [K00408]
- wnt4 (119021970): wingless-type MMTV integration site family, member 4 [K00408]
- wnt5a (119023428): wingless-type MMTV integration site family, member 5 [K00444]
- wnt5b (119032669): wingless-type MMTV integration site family, member 5 [K00444]
- wnt6b (119026491): wingless-type MMTV integration site family, member 6 [K00445]
- wnt7aa (119021261): wingless-type MMTV integration site family, member 7 [K00572]
- wnt7ab (119022162): wingless-type MMTV integration site family, member 7 [K00572]
- wnt7bb (119025080): wingless-type MMTV integration site family, member 7 [K00572]
- wnt7ba (119032284): wingless-type MMTV integration site family, member 7 [K00572]
- wnt9a (119010549): wingless-type MMTV integration site family, member 9 [K01064]
- wnt9b (119013670): wingless-type MMTV integration site family, member 9 [K01064]
- wnt10a (119026512): wingless-type MMTV integration site family, member 10 [K01357]
- wnt11 (119030682): wingless-type MMTV integration site family, member 11 [K01384]
- wnt16 (119032521): wingless-type MMTV integration site family, member 16 [K01558]
- dand5 (119020493): cerberus 1 [K01645]
- apc2 (119028264): adenomatous polyposis coli protein 2 isoform X1 [K02085]
- apc (119030568): adenomatous polyposis coli protein isoform X1 [K02085]
- ctnnb1 (119006148): catenin beta 1 [K02105]
- 119016930: catenin beta 1 [K02105]
- axin1 (119014393): axin-1 isoform X1 [K02157]
- 119017075: axin-1-like [K02157]
- sfrp1a (119020196): secreted frizzled-related protein 1 [K02166]
- sfrp2l (119012552): secreted frizzled-related protein 2 [K02176]
- sfrp2 (119023102): secreted frizzled-related protein 2 [K02176]
- sfrp5 (119033663): secreted frizzled-related protein 5 [K02222]
- fzd2 (119014734): frizzled 2 [K02235]
- fzd3a (119012138): frizzled 3 [K02329]
- 119018804: frizzled 3 [K02329]
- 119004444: segment polarity protein dishevelled homolog DVL-3-like [K02353]
- dvl2 (119027556): segment polarity protein dishevelled homolog DVL-2 [K02353]
- fzd4 (119011756): frizzled 4 [K02354]
- fzd8a (119008509): frizzled 5/8 [K02375]
- 119011664: frizzled 5/8 [K02375]
- fzd5 (119025541): frizzled 5/8 [K02375]
- 119005701: frizzled 6 [K02376]
- fzd1 (119006472): frizzled-1 [K02432]
- 119014087: transcription factor 7-like [K02620]
- tcf7 (119031550): transcription factor 7 isoform X1 [K02620]
- si:ch73-374l24.1 (119014663): protein kinase C alpha type isoform X1 [K02677; EC 2.7.11.13]
- prkcaa (119019491): protein kinase C, alpha, a isoform X1 [K02677; EC 2.7.11.13]
- fzd9b (119012134): frizzled 9/10 [K02842]
- fzd10 (119020322): frizzled 9/10 [K02842]
- lrp5 (119024312): low density lipoprotein receptor-related protein 5/6 [K03068]
- lrp6 (119032465): low density lipoprotein receptor-related protein 5/6 [K03068]
- gsk3ba (119025321): glycogen synthase kinase-3 beta isoform X1 [K03083; EC 2.7.11.26]
- skp1 (119031719): S-phase kinase-associated protein 1 [K03094]
- 119006042: frequently rearranged in advanced T-cell lymphomas 2 [K03096]
- 119006417: casein kinase II subunit alpha-like [K03097; EC 2.7.11.1]
- 119017910: casein kinase II subunit alpha'-like [K03097; EC 2.7.11.1]
- 119020872: casein kinase II subunit alpha [K03097; EC 2.7.11.1]
- csnk2a2b (119024591): casein kinase II subunit alpha' [K03097; EC 2.7.11.1]
- 119006014: casein kinase II subunit beta [K03115]
- csnk2b (119016887): casein kinase II subunit beta [K03115]
- wnt1 (119022886): wingless-type MMTV integration site family, member 1 [K03209]
- nkd2b (119005950): protein naked cuticle homolog 2-like isoform X1 [K03213]
- nkd1 (119018617): protein naked cuticle homolog 1 isoform X1 [K03213]
- cxxc4 (119018531): CXXC-type zinc finger protein 4 isoform X1 [K03344]
- 119026707: uncharacterized protein LOC119026707 isoform X1 [K03344]
- senp2 (119004292): sentrin-specific protease 2 isoform X1 [K03345; EC 3.4.22.68]
- 119009067: cullin-1 [K03347]
- fbxw11a (119007978): F-box/WD repeat-containing protein 11a isoform X1 [K03362]
- rbx1 (119013730): E3 ubiquitin-protein ligase RBX1 [K03868; EC 2.3.2.32]
- 119032473: leucine-rich repeat-containing G protein-coupled receptor 5 [K04308]
- lgr4 (119017737): leucine-rich repeat-containing G protein-coupled receptor 4 [K04309]
- 119011561: cAMP-dependent protein kinase catalytic subunit beta [K04345; EC 2.7.11.11]
- prkacaa (119014564): protein kinase, cAMP-dependent, catalytic, alpha, genome duplicate a isoform X1 [K04345; EC 2.7.11.11]
- prkacab (119018496): cAMP-dependent protein kinase catalytic subunit alpha [K04345; EC 2.7.11.11]
- prkacba (119028389): protein kinase, cAMP-dependent, catalytic, beta a isoform X1 [K04345; EC 2.7.11.11]
- ppp3cb (119006992): serine/threonine-protein phosphatase 2B catalytic subunit beta isoform isoform X1 [K04348; EC 3.1.3.16]
- ppp3cca (119018987): protein phosphatase 3, catalytic subunit, gamma isozyme, a isoform X1 [K04348; EC 3.1.3.16]
- 119027321: serine/threonine-protein phosphatase 2B catalytic subunit alpha isoform isoform X1 [K04348; EC 3.1.3.16]
- ppp3ccb (119029699): protein phosphatase 3, catalytic subunit, gamma isozyme, b isoform X1 [K04348; EC 3.1.3.16]
- ppp3ca (119030903): serine/threonine-protein phosphatase 2B catalytic subunit alpha isoform isoform X1 [K04348; EC 3.1.3.16]
- myca (119008730): transcriptional regulator Myc-A [K04377]
- 119010664: transcriptional regulator Myc-like isoform X1 [K04377]
- mych (119021652): myelocytomatosis oncogene homolog [K04377]
- axin2 (119014662): axin-2 [K04385]
- 119026192: axin-2-like [K04385]
- 119009703: ras-related C3 botulinum toxin substrate 1 [K04392]
- 119013251: ras-related C3 botulinum toxin substrate 1-like [K04392]
- map3k7 (119012374): mitogen-activated protein kinase kinase kinase 7 isoform X1 [K04427; EC 2.7.11.25]
- 119034485: mitogen-activated protein kinase kinase kinase 7-like [K04427; EC 2.7.11.25]
- mapk9 (119007321): mitogen-activated protein kinase 9 isoform X1 [K04440; EC 2.7.11.24]
- mapk8b (119009619): mitogen-activated protein kinase 8 isoform X1 [K04440; EC 2.7.11.24]
- mapk10 (119030334): mitogen-activated protein kinase 10 isoform X1 [K04440; EC 2.7.11.24]
- mapk8a (119033738): mitogen-activated protein kinase 8 isoform X1 [K04440; EC 2.7.11.24]
- 119005327: nuclear factor of activated T-cells, cytoplasmic 1-like isoform X1 [K04446]
- nfatc1 (119017371): nuclear factor of activated T-cells, cytoplasmic 1 isoform X1 [K04446]
- 119010619: transcription factor AP-1-like [K04448]
- jun (119029038): transcription factor AP-1 [K04448]
- june (119029448): junE proto-oncogene, AP-1 transcription factor subunit [K04448]
- tp53 (119027521): cellular tumor antigen p53 isoform X1 [K04451]
- nlk2 (119005705): serine/threonine-protein kinase NLK [K04468; EC 2.7.11.24]
- nlk1 (119013554): nemo-like kinase, type 1 [K04468; EC 2.7.11.24]
- tcf7l1b (119019317): transcription factor 7-like 1-B isoform X1 [K04490]
- tcf7l1a (119030554): transcription factor 7-like 1-A [K04490]
- tcf7l2 (119009368): transcription factor 7-like 2 isoform X1 [K04491]
- lef1 (119020711): lymphoid enhancer-binding factor 1 isoform X1 [K04492]
- ctnnbip1 (119023465): beta-catenin-interacting protein 1 (inhibitor of beta-catenin and Tcf-4) [K04493]
- chd8 (119010982): chromodomain-helicase-DNA-binding protein 8 isoform X1 [K04494; EC 5.6.2.-]
- sox17 (119009160): transcription factor SOX-17 [K04495]
- 119007001: C-terminal-binding protein 1 isoform X1 [K04496; EC 1.1.1.428]
- 119007432: C-terminal-binding protein 1 isoform X1 [K04496; EC 1.1.1.428]
- 119009474: uncharacterized protein LOC119009474 isoform X1 [K04496; EC 1.1.1.428]
- 119033249: mediator of RNA polymerase II transcription subunit 15-like [K04496; EC 1.1.1.428]
- 119033250: C-terminal-binding protein 2-like isoform X1 [K04496; EC 1.1.1.428]
- tle3b (119018176): transducin-like enhancer protein 3-B isoform X1 [K04497]
- 119019666: transducin-like enhancer protein 1 isoform X1 [K04497]
- 119020086: transducin-like enhancer protein 4 isoform X1 [K04497]
- tle3a (119024263): transducin-like enhancer protein 3-A isoform X1 [K04497]
- tle2b (119028548): transducin-like enhancer protein 4 isoform X1 [K04497]
- tle2a (119028879): transducin-like enhancer protein 2a isoform X1 [K04497]
- crebbpa (119007182): CREB-binding protein isoform X1 [K04498; EC 2.3.1.48]
- ep300a (119009531): histone acetyltransferase p300 isoform X1 [K04498; EC 2.3.1.48]
- ep300b (119013337): histone acetyltransferase p300 isoform X1 [K04498; EC 2.3.1.48]
- crebbpb (119014113): CREB binding protein b isoform X1 [K04498; EC 2.3.1.48]
- ruvbl1 (119020996): ruvB-like 1 [K04499; EC 5.6.2.4]
- 119006144: mothers against decapentaplegic homolog 4 [K04501]
- si:dkey-222b8.1 (119017208): mothers against decapentaplegic homolog 4 isoform X1 [K04501]
- 119019615: mothers against decapentaplegic homolog 4 [K04501]
- smad4a (119029646): mothers against decapentaplegic homolog 4a [K04501]
- ccnd1 (119017665): G1/S-specific cyclin-D1 [K04503]
- 119025008: G1/S-specific cyclin-D1 [K04503]
- ppardb (119022255): peroxisome proliferator-activated receptor delta b [K04504]
- psen1 (119004409): presenilin 1 [K04505; EC 3.4.23.-]
- siah1 (119024721): E3 ubiquitin-protein ligase Siah1 [K04506; EC 2.3.2.27]
- cacybp (119010753): calcyclin binding protein [K04507]
- tbl1xr1b (119011349): F-box-like\/WD repeat-containing protein TBL1XR1b [K04508]
- tbl1x (119025687): F-box-like\/WD repeat-containing protein TBL1X [K04508]
- tbl1xr1a (119028129): F-box-like\/WD repeat-containing protein TBL1XR1a [K04508]
- 119025256: vang-like protein 1 [K04510]
- prickle2b (119021777): prickle [K04511]
- 119022588: prickle [K04511]
- prickle3 (119022991): prickle [K04511]
- prickle1a (119023805): prickle [K04511]
- prickle1b (119032308): prickle [K04511]
- daam2 (119004719): disheveled-associated activator of morphogenesis 2 isoform X1 [K04512]
- 119005211: disheveled-associated activator of morphogenesis 1-like [K04512]
- 119012684: disheveled-associated activator of morphogenesis 1-like isoform X1 [K04512]
- 119020615: rho-related GTP-binding protein RhoA-D-like [K04513]
- 119020841: transforming protein RhoA [K04513]
- 119022205: rho-related GTP-binding protein RhoA-D [K04513]
- 119022567: rho-related GTP-binding protein RhoA-C isoform X1 [K04513]
- 119022711: rho-related GTP-binding protein RhoA-C-like [K04513]
- rhoab (119022859): rho-related GTP-binding protein RhoA-B [K04513]
- 119009403: calcium/calmodulin-dependent protein kinase type II subunit gamma-like isoform X1 [K04515; EC 2.7.11.17]
- camk2b1 (119018931): calcium/calmodulin-dependent protein kinase (CaM kinase) II beta 1 isoform X1 [K04515; EC 2.7.11.17]
- camk2d2 (119022218): calcium/calmodulin-dependent protein kinase type II delta 2 chain isoform X1 [K04515; EC 2.7.11.17]
- 119026632: calcium/calmodulin-dependent protein kinase type II delta chain-like isoform X1 [K04515; EC 2.7.11.17]
- 119027066: calcium/calmodulin-dependent protein kinase type II delta 1 chain isoform X1 [K04515; EC 2.7.11.17]
- camk2b2 (119030185): calcium/calmodulin-dependent protein kinase type II subunit beta isoform X1 [K04515; EC 2.7.11.17]
- camk2a (119031491): calcium/calmodulin-dependent protein kinase type II subunit alpha isoform X1 [K04515; EC 2.7.11.17]
- camk2g2 (119033328): calcium/calmodulin-dependent protein kinase type II subunit gamma isoform X1 [K04515; EC 2.7.11.17]
- celsr1a (119032699): cadherin EGF LAG seven-pass G-type receptor 1 [K04600]
- celsr2 (119020800): cadherin EGF LAG seven-pass G-type receptor 2 [K04601]
- celsr3 (119023531): cadherin EGF LAG seven-pass G-type receptor 3 [K04602]
- ror1 (119029104): inactive tyrosine-protein kinase transmembrane receptor ROR1 isoform X1 [K05122; EC 2.7.10.1]
- ror2 (119029499): tyrosine-protein kinase transmembrane receptor ROR2 isoform X1 [K05123; EC 2.7.10.1]
- ryk (119028866): tyrosine-protein kinase RYK isoform X1 [K05128; EC 2.7.10.1]
- plcb2 (119004923): 1-phosphatidylinositol 4,5-bisphosphate phosphodiesterase beta-2 [K05858; EC 3.1.4.11]
- 119012330: 1-phosphatidylinositol 4,5-bisphosphate phosphodiesterase beta-4-like [K05858; EC 3.1.4.11]
- plcb1l (119013046): 1-phosphatidylinositol 4,5-bisphosphate phosphodiesterase beta-1 isoform X1 [K05858; EC 3.1.4.11]
- plcb3 (119026637): 1-phosphatidylinositol 4,5-bisphosphate phosphodiesterase beta-3 [K05858; EC 3.1.4.11]
- 119034103: 1-phosphatidylinositol 4,5-bisphosphate phosphodiesterase beta-1 [K05858; EC 3.1.4.11]
- ppp3r1b (119024175): calcineurin subunit B type 1b [K06268]
- 119033000: calcineurin subunit B type 1 isoform X1 [K06268]
- rac2 (119026213): ras-related C3 botulinum toxin substrate 2 [K07860]
- rac3b (119009654): ras-related C3 botulinum toxin substrate 3b [K07861]
- rac3a (119013630): ras-related C3 botulinum toxin substrate 3a [K07861]
- gpc4 (119007382): glypican 4 [K08110]
- lgr6 (119023223): leucine-rich repeat-containing G protein-coupled receptor 6 [K08399]
- csnk1a1 (119007010): casein kinase I isoform X1 [K08957; EC 2.7.11.1]
- csnk1e (119010427): casein kinase I [K08960; EC 2.7.11.1]
- 119013940: casein kinase I [K08960; EC 2.7.11.1]
- ccndx (119013794): cyclin Dx [K10151]
- ccnd2a (119023886): G1/S-specific cyclin-D2a [K10151]
- 119032712: G1/S-specific cyclin-D2 [K10151]
- ccnd3 (119020831): G1/S-specific cyclin-D3 isoform X1 [K10152]
- bambia (119009017): BMP and activin membrane-bound inhibitor [K10162]
- sirt1 (119033184): NAD-dependent protein deacetylase sirtuin-1 [K11411; EC 2.3.1.286]
- 119031153: E3 ubiquitin-protein ligase RNF43 isoform X1 [K15694; EC 2.3.2.27]
- znrf3 (119019111): E3 ubiquitin-protein ligase znrf3 isoform X1 [K16273; EC 2.3.2.27]
- sost (119010076): sclerostin [K16834]
- 119020662: nuclear factor of activated T-cells, cytoplasmic 2-like [K17332]
- nfatc2a (119023362): nuclear factor of activated T-cells, cytoplasmic 2 isoform X1 [K17332]
- nfatc3a (119018730): nuclear factor of activated T-cells, cytoplasmic 3 isoform X1 [K17333]
- 119025118: nuclear factor of activated T-cells, cytoplasmic 3-like [K17333]
- nfatc4 (119011686): nuclear factor of activated T-cells, cytoplasmic 4 isoform X1 [K17334]
- 119012418: rho-associated protein kinase 2-like isoform X1 [K17388; EC 2.7.11.39]
- rock2a (119034318): rho-associated protein kinase 2 [K17388; EC 2.7.11.39]
- rspo1 (119006092): R-spondin 1 [K19471]
- invs (119005602): inversin [K19626]
- 119014168: protein kinase C beta type-like isoform X1 [K19662; EC 2.7.11.13]
- 119017686: protein kinase C beta type isoform X1 [K19662; EC 2.7.11.13]
- prkcg (119006482): protein kinase C alpha type isoform X1 [K19663; EC 2.7.11.13]
- notum1a (119013603): palmitoleoyl-protein carboxylesterase notum1a [K19882; EC 3.1.1.98]
- notum2 (119023031): carboxylesterase notum2 [K19882; EC 3.1.1.98]
- notum1b (119024974): inactive palmitoleoyl-protein carboxylesterase notum1b [K19882; EC 3.1.1.98]
- ankrd6a (119004933): ankyrin repeat domain-containing protein 6 [K21435]
- ankrd6b (119012826): ankyrin repeat domain-containing protein 6b isoform X1 [K21435]
- 119017424: CCN family member 4 [K22471]
- rspo2 (119006843): R-spondin 2 [K23097]
- rspo4 (119020528): R-spondin 2 [K23097]
- rspo3 (119005752): R-spondin 3 [K23098]
- 119012238: R-spondin 3 [K23098]
- cby1 (119010270): protein chibby 1 [K23402]
- ctnnd2a (119008319): catenin delta-2 [K23491]
- ctnnd2b (119011425): catenin delta-2 [K23491]
- 119018224: mothers against decapentaplegic homolog 3 [K23605]
- smad3b (119024552): mothers against decapentaplegic homolog 3b [K23605]
- frzb (119025833): secreted frizzled-related protein 3 [K25481]
- ccdc88c (119034322): protein Daple [K25811]
- 119011231: protein APCDD1 [K25812]
- apcdd1l (119020411): protein APCDD1 [K25812]
